A KEGG organism pathway
Organism: Anopheles arabiensis (Eukaryotes > Animals > Insects > Diptera)
Projected from a reference pathway through KEGG orthologs, so not all of it need apply to this organism.

Reactions
Hydrogen selenide => Selenophosphoric acid. ATP + Hydrogen selenide + H2O <=> AMP + Selenophosphoric acid + Orthophosphate (R03595, EC 2.7.9.3). Catalysed by selenide, water dikinase: 120903522, Sps1 (120904223).
O-Phosphoseryl-tRNA(Sec) + Selenophosphoric acid => L-Selenocysteinyl-tRNA(Sec). O-Phosphoseryl-tRNA(Sec) + Selenophosphoric acid + H2O <=> L-Selenocysteinyl-tRNA(Sec) + 2 Orthophosphate (R08224, EC 2.9.1.2). Catalysed by O-phospho-L-seryl-tRNASec:L-selenocysteinyl-tRNA synthase: 120897245.
Selenate => Adenylyl selenate. ATP + Selenate <=> Diphosphate + Adenylyl selenate (R04929, EC 2.7.7.4). Catalysed by 3'-phosphoadenosine 5'-phosphosulfate synthase: Papss (120897474).
Se-Methyl-L-selenocysteine => Methaneselenol. Se-Methyl-L-selenocysteine + H2O <=> Pyruvate + Ammonia + Methaneselenol (R09366, EC 4.4.1.1, 4.4.1.13). Catalysed by kynurenine---oxoglutarate transaminase / cysteine-S-conjugate beta-lyase / glutamine---phenylpyruvate transaminase: Kyat (120900196); cystathionine gamma-lyase: Cth (120900779).
Se-Methyl-L-selenocysteine => Methylselenopyruvate. Se-Methyl-L-selenocysteine + 4-Methylthio-2-oxobutanoic acid <=> Methylselenopyruvate + L-Methionine (R09373, EC 2.6.1.-). Catalysed by kynurenine---oxoglutarate transaminase / cysteine-S-conjugate beta-lyase / glutamine---phenylpyruvate transaminase: Kyat.
L-Selenocystathionine => Selenohomocysteine. L-Selenocystathionine + H2O <=> Selenohomocysteine + Ammonia + Pyruvate (R04941, EC 4.4.1.13). Catalysed by kynurenine---oxoglutarate transaminase / cysteine-S-conjugate beta-lyase / glutamine---phenylpyruvate transaminase: Kyat.
L-Selenomethionine => Methaneselenol. L-Selenomethionine + H2O <=> Methaneselenol + Ammonia + 2-Oxobutanoate (R04770, EC 4.4.1.1). Catalysed by cystathionine gamma-lyase: Cth.
L-Selenomethionine => Selenomethionyl-tRNA(Met). ATP + L-Selenomethionine + tRNA(Met) <=> AMP + Diphosphate + Selenomethionyl-tRNA(Met) (R04773, EC 6.1.1.10). Catalysed by methionyl-tRNA synthetase: MetRS-m (120894456), MetRS (120901894).
Selenite => Hydrogen selenide. Hydrogen selenide + 3 NADP+ + 3 H2O <=> Selenite + 3 NADPH + 5 H+ (R03596, EC 1.8.1.9). Catalysed by thioredoxin reductase (NADPH): Trxr1 (120905465).
L-Seryl-tRNA(Sec) => O-Phosphoseryl-tRNA(Sec). L-Seryl-tRNA(Sec) + ATP <=> O-Phosphoseryl-tRNA(Sec) + ADP (R08223, EC 2.7.1.164). Catalysed by O-phosphoseryl-tRNA(Sec) kinase: Pstk (120895200).
Methylselenic acid => Methaneselenol. 2 NADPH + 2 H+ + Methylselenic acid <=> 2 NADP+ + 2 H2O + Methaneselenol (R09372, EC 1.8.1.9). Catalysed by thioredoxin reductase (NADPH): Trxr1.

Name of this pathway: Selenocompound metabolism - Anopheles arabiensis
KEGG pathway aara00450
Class: Metabolism > Metabolism of other amino acids
